KBase model GCF_000517445.1: genome-scale metabolic model of Thermococcus paralvinellae

The model has 788 reactions, 802 metabolites and 334 genes. Metabolites by compartment: cytosol 731, extracellular space 71.
The model file names no subsystems; reactions are grouped by the subsystem or pathway that their identifiers have in BiGG, VMH, KEGG or MetaCyc, so a group may be only a fragment of its pathway.

Subsystems (reactions, genes):
- Reactions with no subsystem: 138, 50
- Exchange and demand reactions: 73, 0
- Glycerophospholipid metabolism: 62, 5
- Transport: 42, 27
- Pyrimidine metabolism: 32, 16
- Purine metabolism: 32, 15
- Transport, Inner Membrane: 23, 20
- Porphyrin and chlorophyll metabolism: 22, 8
- Glycine, serine and threonine metabolism: 21, 25
- Lipopolysaccharide biosynthesis: 18, 0
- Glycolysis / Gluconeogenesis: 15, 19
- Phenylalanine, tyrosine and tryptophan biosynthesis: 15, 9
- Cysteine and methionine metabolism: 13, 12
- Arginine and proline metabolism: 13, 13
- Fatty acid biosynthesis: 12, 2
- Pantothenate and CoA biosynthesis: 11, 6
- Ubiquinone and other terpenoid-quinone biosynthesis: 11, 6
- Histidine metabolism: 10, 10
- Terpenoid backbone biosynthesis: 10, 3
- Alanine, aspartate and glutamate metabolism: 10, 11
- Lipopolysaccharide Biosynthesis / Recycling: 10, 0
- Folate biosynthesis: 9, 4
- Riboflavin metabolism: 9, 4
- Amino sugar and nucleotide sugar metabolism: 9, 6
- Nicotinate and nicotinamide metabolism: 9, 6
- Pentose phosphate pathway: 8, 9
- Lysine biosynthesis: 8, 3
- Thiamine metabolism: 6, 4
- Inorganic Ion Transport and Metabolism: 6, 5
- Peptidoglycan biosynthesis: 6, 3
- Glyoxylate and dicarboxylate metabolism: 6, 7
- Valine, leucine and isoleucine degradation: 6, 2
- Streptomycin biosynthesis: 5, 2
- Pyruvate metabolism: 5, 4
- L-lysine biosynthesis V: 4, 4
- Valine, leucine and isoleucine biosynthesis: 4, 1
- Oxidative Phosphorylation: 3, 6
- Fructose and mannose metabolism: 3, 4
- Inositol phosphate metabolism: 3, 2
- Methane metabolism: 3, 3
- Propanoate metabolism: 3, 7
- Vitamin B6 metabolism: 3, 2
- Cofactor and Prosthetic Group Biosynthesis: 3, 2
- One carbon pool by folate: 3, 0
- Cell Envelope Biosynthesis: 3, 0
- D-Glutamine and D-glutamate metabolism: 3, 0
- Fatty Acid Degradation: 3, 0
- Phenylalanine metabolism: 2, 7
- Transport, extracellular: 2, 1
- Transport, Vacuolar: 2, 1
- Aminobenzoate degradation: 2, 3
- superpathway of chorismate metabolism: 2, 1
- Lysine degradation: 2, 1
- Glutathione metabolism: 2, 3
- Citrate cycle (TCA cycle): 2, 2
- Glycerolipid metabolism: 2, 1
- Nitrogen metabolism: 2, 0
- Valine, leucine, and isoleucine metabolism: 2, 0
- Lipid A-core biosynthesis (E. coli K-12): 2, 0
- Caffeine metabolism: 2, 0
- beta-Alanine metabolism: 2, 0
- Alternate Carbon Metabolism: 1, 1
- (aminomethyl)phosphonate degradation: 1, 1
- Cysteine Metabolism: 1, 2
- Naphthalene degradation: 1, 1
- Peptidoglycan Metabolism: 1, 1
- Synthesis and degradation of ketone bodies: 1, 1
- Lipoic acid metabolism: 1, 1
- Butanoate metabolism: 1, 1
- Galactose metabolism: 1, 2
- Oxidoreduction of electron transfer metabolites: 1, 10
- acetoin degradation: 1, 2
- Carbon fixation in photosynthetic organisms: 1, 2
- Methionine and cysteine metabolism: 1, 1
- Central Metabolism: 1, 8
- Channel-type facilitator: 1, 2
- Styrene degradation: 1, 1
- Nucleotide Metabolism: 1, 1
- arsenic detoxification (mammals): 1, 1
- Tryptophan metabolism: 1, 1
- Fatty acid synthesis: 1, 0
- superpathway of purine nucleotides de novo biosynthesis II: 1, 0
- Nucleotides and nucleic acids: 1, 0
- Pyridoxine Metabolism: 1, 0
- D-Alanine metabolism: 1, 0
- superpathway of (Kdo)2-lipid A biosynthesis: 1, 0
- heptadecane biosynthesis: 1, 0
- L-lysine biosynthesis I: 1, 0
- Chloroalkane and chloroalkene degradation: 1, 0
- L-isoleucine degradation I: 1, 0
- Toluene degradation: 1, 0
- Fatty Acid Metabolism: 1, 0
- superpathway of branched chain amino acid biosynthesis: 1, 0
- Teichoic acid biosynthesis: 1, 0
- Threonine and Lysine Metabolism: 1, 0

Biomass reaction GramNegativeBiomass auto biomass: 35.5403 H2O + 40.1102 ATP + 0.00309647 NAD + 0.00309647 NADP + 0.00309647 CoA + 0.00309647 FAD + 0.00309647 Pyridoxal phosphate + 0.00309647 S-Adenosyl-L-methionine + 0.219088 L-Glutamate + 0.00309647 Heme + 0.00309647 Mn2+ + 0.50987 Glycine + 0.00309647 Zn2+ + 0.427934 L-Alanine + 0.135407 GTP + 0.285438 L-Lysine + 0.200831 L-Aspartate + 0.00309647 GSH + 0.00309647 Sulfate + 0.246697 L-Arginine + 0.0841036 CTP + 0.219088 L-Glutamine + 0.179456 L-Serine + 0.00309647 TPP + 0.00309647 Cu2+ + 0.127801 L-Methionine + 0.0908319 UTP + 0.00309647 Ca2+ + 0.0472019 L-Tryptophan + 0.154519 L-Phenylalanine + 0.120677 L-Tyrosine + 0.0761465 L-Cysteine + 0.00309647 Tetrahydrofolate + 0.00309647 Cl- + 0.375389 L-Leucine + 0.0191306 dATP + 0.00309647 Putrescine + 0.0792636 L-Histidine + 0.184355 L-Proline + 0.200831 L-Asparagine + 0.00309647 Co2+ + 0.352233 L-Valine + 0.211073 L-Threonine + 0.00309647 Calomide + 0.00309647 10-Formyltetrahydrofolate + 0.00309647 K+ + 0.00309647 Riboflavin + 0.012914 dGTP + 0.00309647 Mg + 0.00309647 Spermidine + 0.241799 L-Isoleucine + 0.00309647 5-Methyltetrahydrofolate + 0.012914 dCTP + 0.0191306 TTP + 0.00309647 Siroheme + 0.0250106 Bactoprenyl diphosphate + 0.00309647 Fe2+ + 0.00309647 fe3 + 0.00309647 ACP + 0.00309647 2-Demethylmenaquinone 8 + 0.0250106 core oligosaccharide lipid A + 0.00309647 Menaquinone 8 + 0.010648 phosphatidylethanolamine dioctadecanoyl + 0.010648 Phosphatidylglycerol dioctadecanoyl + 0.00309647 Ubiquinone-8 + 0.0250106 Peptidoglycan polymer (n subunits) + 0.010648 Diisoheptadecanoylphosphatidylethanolamine + 0.010648 Dianteisoheptadecanoylphosphatidylethanolamine + 0.010648 Diisoheptadecanoylphosphatidylglycerol + 0.010648 Dianteisoheptadecanoylphosphatidylglycerol + 0.010648 Stearoylcardiolipin (B. subtilis) + 0.010648 Isoheptadecanoylcardiolipin (B. subtilis) + 0.010648 Anteisoheptadecanoylcardiolipin (B. subtilis) + Protein biosynthesis + DNA replication + RNA transcription => 40 ADP + 39.9969 Phosphate + 0.484607 PPi + 40 H+ + 0.00309647 Dimethylbenzimidazole + 0.00309647 Cobinamide + Biomass + 0.00309647 apo-ACP + 0.0250106 Peptidoglycan polymer (n-1 subunits)